MapMan bin: Phytohormone action > auxin > biosynthesis > indole-3-acetamide (IAM) pathway > indole-3-acetamide hydrolase
Species: Beta vulgaris subsp. vulgaris
Database: MapMan bin assignment (MapMan store resource 534)
Identifier: 11.2.1.2.1
Parent bin: Phytohormone action > auxin > biosynthesis > indole-3-acetamide (IAM) pathway

Genes assigned to this bin (1):
- bv4_081640_nrei
